Oxidoreductases: acting on a peroxide as acceptor (EC 1.11) in the metabolic network misc_iNJ661m of Mycobacterium tuberculosis (strain ATCC 25618 / H37Rv)

- Peroxidase (multiple substrates) (PRDX): methanol + H2O2 => formaldehyde + 2 H2O [cytoplasm]. Genes: katG. EC 1.11.1.21
- Catalase (CAT): 2 H2O2 => O2 + 2 H2O [cytoplasm]. Genes: katG. EC 1.11.1.21
